A KEGG organism pathway
Organism: Scleropages formosus (Asian bonytongue) (Eukaryotes > Animals > Fishes > other Teleostei)
Projected from a reference pathway through KEGG orthologs, so not all of it need apply to this organism.

[Interactions and regulation (reference wiring, genes placed by orthology)]
* casp3a/114912449 [CASP3] activates xkr9.
* xkr9 binds bsg/108921739 [BSG].
* xkr9 changes state to Phosphatidylserine.
* Phosphatidylserine binds mfge8b/mfge8, gas6, pros1, adgrb1a/108942525 [ADGRB1] and stab1/stab2/108925525 [STAB1].
* mfge8b/mfge8 binds itgav/108930433 [ITGAV].
* itgav/108930433 [ITGAV] binds itgb3/itgb3a/itgb5.
* itgb3/itgb3a/itgb5 binds ptk2aa/108940645 [PTK2].
* ptk2aa/108940645 [PTK2] phosphorylates bcar1/108933991 [BCAR1].
* bcar1/108933991 [BCAR1] binds crkl/crk.
* crkl/crk activates dock1 by binding.
* dock1 activates rac1/108933523 [RAC1].
* rac1/108933523 [RAC1] activates abca1a group (abca1a, abca7, 108938700 [ABCA1], 108938769 [ABCA1]).
* gas6 binds mertka, 108924855 [AXL]/108941151 [AXL] and tyro3.
* mertka indirectly activates mapk1/mapk3/108933025 [ERK].
* mapk1/mapk3/108933025 [ERK] indirectly induces expression of ptgs2a/ptgs2b and atp2a2a group (atp2a2a, atp2a3, 108925889 [ATP2A], 108934934 [ATP2A], 108941794 [ATP2A]).
* ptgs2a/ptgs2b indirectly activates Prostaglandin E2.
* Prostaglandin E2 activates ptger2a/ptger2b.
* ptger2a/ptger2b indirectly activates creb1b/108918913 [CREB1].
* creb1b/108918913 [CREB1] induces expression of 108924734 [TGFB1]/108933453 [TGFB1].
* atp2a2a group indirectly inhibits camk2d1 group (camk2d1, camk2d2, camk2b2, camk2a, camk2g2, 108923134 [CAMK2], 108934887 [CAMK2], 108940337 [CAMK2]).
* camk2d1 group phosphorylates mapk13 group (mapk13, mapk11, mapk12a, 108938227 [P38], 108939429 [P38]).
* mapk13 group phosphorylates mapkapk2a/108940276 [MAPKAPK2].
* mapkapk2a/108940276 [MAPKAPK2] changes state to alox5a/108937538 [ALOX5] (phosphorylation).
* 108924855 [AXL]/108941151 [AXL] binds elmo1.
* elmo1 binds dock1.
* tyro3 binds elmo1.
* pros1 binds mertka and tyro3.
* adgrb1a/108942525 [ADGRB1] binds elmo1.
* stab1/stab2/108925525 [STAB1] binds gulp1/108928670 [GULP1]/108939310 [GULP1].
* gulp1/108928670 [GULP1]/108939310 [GULP1] activates rac1/108933523 [RAC1].
* ATP binds 108932311 [P2RY12].
* UTP binds 108932311 [P2RY12].
* Sphingosine 1-phosphate binds s1pr1/108935093 [S1PR1].
* s1pr1/108935093 [S1PR1] activates nfatc2b group (nfatc2b, nfatc2a, nfatc3, nfatc4, 108926313 [NFATC3]).
* nfatc2b group induces expression of hif1aa/hif1al/108925152 [ARNT].
* hif1aa/hif1al/108925152 [ARNT] induces expression of epoa/epo.
* epoa/epo binds epor/108939965 [EPOR].
* epor/108939965 [EPOR] activates jak2b/jak2.
* jak2b/jak2 phosphorylates mapk1/mapk3/108933025 [ERK].
* thbs1b binds cd36.
* cd36 indirectly activates map2k1/map2k2a/map2k2.
* map2k1/map2k2a/map2k2 phosphorylates mapk1/mapk3/108933025 [ERK].
* ano6 group (ano6, ano3, ano4, ano5a, ano11, ano7, 108941207 [ANO5]) changes state to Phosphatidylserine.
* 108919048 [CALR]/108919939 [CALR]/108921506 [CALR] binds 108918410 [LRP1]/108939230 [LRP1] and c1qb/c1qc.
* c1qb/c1qc binds 108918410 [LRP1]/108939230 [LRP1] and scarf1.
* 108918410 [LRP1]/108939230 [LRP1] binds gulp1/108928670 [GULP1]/108939310 [GULP1].
* scarf1 binds gulp1/108928670 [GULP1]/108939310 [GULP1].
* pecam1a/108939823 [PECAM1] binds pecam1a/108939823 [PECAM1].
* pecam1a/108939823 [PECAM1] activates ptpn6.
* adam17a group (adam17a, adam10, adam9b, 108919823 [ADAM10], 108931162 [ADAM10], 108922684 [ADAM9], 108929458 [ADAM9]) inhibits mertka.
* megf11/megf10 binds c1qb/c1qc and gulp1/108928670 [GULP1]/108939310 [GULP1].
* rab5ab group (rab5ab, rab5aa, rab5b, 108919841 [RAB5C], 108941832 [RAB5C]) binds tgfbrap1 group (tgfbrap1, vps8, vps11, vps16, vps18, vps33a).
* S-Adenosyl-L-methionine activates dnmt3ab/108922141 [DNMT3].
* dnmt3ab/108922141 [DNMT3] indirectly inhibits dusp2/108925559 [DUSP2S].
* dusp2/108925559 [DUSP2S] inhibits mapk1/mapk3/108933025 [ERK].
* NAD+ activates sirt1.
* sirt1 activates pbx1a.
* pbx1a induces expression of il10.
* slc66a1l/slc66a1 changes state to L-Arginine.
* vps11 group (vps11, vps16, vps18, vps33a, vps39, vps41) binds rab7b group (rab7b, rab7a, 108918373 [RAB7A], 108923401 [RAB7A], 108923564 [RAB7A], 108931230 [RAB7B]).
* lipf activates ppardb/pparg.
* pla2g15 activates ppardb/pparg.
* pparg binds rxra/108927205 [RXRA].
* pparg induces expression of mertka, gas6, mfge8b/mfge8 and cd36.

[Genes]
* uqcrfs1 (108926261): ubiquinol-cytochrome c reductase iron-sulfur subunit [K00411; EC 7.1.1.8]
* alox5a (108921027): arachidonate 5-lipoxygenase [K00461; EC 1.13.11.34]
* 108937538: arachidonate 5-lipoxygenase [K00461; EC 1.13.11.34]
* lipf (108939690): putative lysosomal acid lipase/cholesteryl ester hydrolase [K01052; EC 3.1.1.13]
* caspa (108922456): caspase-1-A-like [K01370; EC 3.4.22.36]
* arg2 (108919342): arginase-2, mitochondrial [K01476; EC 3.5.3.1]
* arg1 (108939655): arginase [K01476; EC 3.5.3.1]
* odc1 (108923636): ornithine decarboxylase [K01581; EC 4.1.1.17]
* casp3a (108924572): caspase-3 [K02187; EC 3.4.22.56]
* 114912449: caspase-3-like [K02187; EC 3.4.22.56]
* 108923766: pannexin-1-like [K03443]
* panx1a (108932217): pannexin-1 [K03443]
* pros1 (108938052): protein S [K03908]
* c1qb (108924692): complement C1q subcomponent subunit B-like [K03987]
* c1qc (108924765): complement C1q subcomponent subunit C-like [K03988]
* ptger2a (108919494): prostaglandin E receptor 2 [K04259]
* ptger2b (108924037): prostaglandin E receptor 2 [K04259]
* s1pr1 (108919011): sphingosine 1-phosphate receptor 1 [K04288]
* 108935093: sphingosine 1-phosphate receptor 1-like [K04288]
* 108932311: P2Y purinoceptor 12 [K04298]
* map2k1 (108926724): dual specificity mitogen-activated protein kinase kinase 1 isoform X1 [K04368; EC 2.7.12.2]
* map2k2a (108919814): dual specificity mitogen-activated protein kinase kinase 2 [K04369; EC 2.7.12.2]
* map2k2 (108921692): dual specificity mitogen-activated protein kinase kinase 2 isoform X1 [K04369; EC 2.7.12.2]
* mapk1 (108920146): mitogen-activated protein kinase 1 [K04371; EC 2.7.11.24]
* 108933025: mitogen-activated protein kinase 1 [K04371; EC 2.7.11.24]
* mapk3 (108941664): mitogen-activated protein kinase 1-like [K04371; EC 2.7.11.24]
* 108933523: ras-related C3 botulinum toxin substrate 1 [K04392]
* rac1 (108940105): ras-related C3 botulinum toxin substrate 1 isoform X1 [K04392]
* 108923620: caspase-7-like [K04397; EC 3.4.22.60]
* casp7 (108940466): caspase-7 [K04397; EC 3.4.22.60]
* crkl (108923633): crk-like protein [K04438]
* crk (108933472): adapter molecule crk [K04438]
* mapk13 (108928253): mitogen-activated protein kinase 13-like [K04441; EC 2.7.11.24]
* mapk11 (108931109): mitogen-activated protein kinase 11 [K04441; EC 2.7.11.24]
* mapk12a (108931124): mitogen-activated protein kinase 12-like isoform X1 [K04441; EC 2.7.11.24]
* 108938227: mitogen-activated protein kinase 14A isoform X1 [K04441; EC 2.7.11.24]
* 108939429: mitogen-activated protein kinase 14A-like [K04441; EC 2.7.11.24]
* mapkapk2a (108938257): MAP kinase-activated protein kinase 2 [K04443; EC 2.7.11.1]
* 108940276: MAP kinase-activated protein kinase 2-like isoform X1 [K04443; EC 2.7.11.1]
* jak2b (108930978): tyrosine-protein kinase JAK2-like [K04447; EC 2.7.10.2]
* jak2 (108934741): tyrosine-protein kinase JAK2 isoform X1 [K04447; EC 2.7.10.2]
* 108925559: dual specificity protein phosphatase 7-like [K04459; EC 3.1.3.16, 3.1.3.48]
* dusp2 (108940299): dual specificity protein phosphatase 2 [K04459; EC 3.1.3.16, 3.1.3.48]
* ppardb (108931183): peroxisome proliferator-activated receptor delta [K04504]
* camk2d1 (108920687): calcium\/calmodulin-dependent protein kinase type II delta 1 chain isoform X1 [K04515; EC 2.7.11.17]
* 108923134: calcium\/calmodulin-dependent protein kinase type II subunit alpha-like isoform X1 [K04515; EC 2.7.11.17]
* camk2d2 (108925892): calcium\/calmodulin-dependent protein kinase type II delta chain-like isoform X1 [K04515; EC 2.7.11.17]
* camk2b2 (108932918): calcium\/calmodulin-dependent protein kinase type II subunit beta isoform X1 [K04515; EC 2.7.11.17]
* camk2a (108934409): calcium\/calmodulin-dependent protein kinase type II subunit alpha isoform X1 [K04515; EC 2.7.11.17]
* 108934887: calcium\/calmodulin-dependent protein kinase type II subunit gamma-like isoform X1 [K04515; EC 2.7.11.17]
* 108940337: calcium\/calmodulin-dependent protein kinase type II subunit beta-like isoform X1 [K04515; EC 2.7.11.17]
* camk2g2 (108942762): calcium/calmodulin-dependent protein kinase type II subunit gamma isoform X1 [K04515; EC 2.7.11.17]
* 108918410: low-density lipoprotein receptor-related protein 1-like isoform X1 [K04550]
* 108939230: low-density lipoprotein receptor-related protein 1-like isoform X2 [K04550]
* adgrb1a (108937149): adhesion G protein-coupled receptor B1 [K04596]
* 108942525: adhesion G protein-coupled receptor B1-like isoform X1 [K04596]
* sphk2 (108925996): sphingosine kinase [K04718; EC 2.7.1.91]
* sphk1 (108940136): sphingosine kinase [K04718; EC 2.7.1.91]
* epor (108925969): erythropoietin receptor [K05079]
* 108939965: erythropoietin receptor [K05079]
* 108924855: tyrosine-protein kinase receptor UFO-like [K05115; EC 2.7.10.1]
* 108941151: tyrosine-protein kinase receptor UFO [K05115; EC 2.7.10.1]
* tyro3 (108941424): tyrosine-protein kinase receptor TYRO3 [K05116; EC 2.7.10.1]
* mertka (108925783): tyrosine-protein kinase Mer isoform X1 [K05117; EC 2.7.10.1]
* epoa (108929711): erythropoietin-like isoform X1 [K05437]
* epo (108934275): erythropoietin isoform X1 [K05437]
* il10 (108938191): interleukin-10 [K05443]
* gas6 (108938063): growth arrest-specific protein 6 isoform X1 [K05464]
* abca1a (108925924): ATP-binding cassette sub-family A member 1-like [K05641]
* abca7 (108930579): ATP-binding cassette sub-family A member 1-like isoform X1 [K05641]
* 108938700: LOW QUALITY PROTEIN: ATP-binding cassette sub-family A member 1-like [K05641]
* 108938769: ATP-binding cassette sub-family A member 1-like [K05641]
* ptpn6 (108925851): tyrosine-protein phosphatase non-receptor type 6 [K05697; EC 3.1.3.48]
* ptk2aa (108922037): focal adhesion kinase 1 isoform X1 [K05725; EC 2.7.10.2]
* 108940645: focal adhesion kinase 1-like isoform X1 [K05725; EC 2.7.10.2]
* bcar1 (108918978): breast cancer anti-estrogen resistance 1 [K05726]
* 108933991: breast cancer anti-estrogen resistance 1 [K05726]
* atp2a2a (108921928): sarcoplasmic/endoplasmic reticulum calcium ATPase 2 [K05853; EC 7.2.2.10]
* 108925889: sarcoplasmic/endoplasmic reticulum calcium ATPase 2-like isoform X1 [K05853; EC 7.2.2.10]
* atp2a3 (108928097): sarcoplasmic/endoplasmic reticulum calcium ATPase 3 isoform X1 [K05853; EC 7.2.2.10]
* 108934934: sarcoplasmic/endoplasmic reticulum calcium ATPase 2 [K05853; EC 7.2.2.10]
* 108941794: sarcoplasmic/endoplasmic reticulum calcium ATPase 1 [K05853; EC 7.2.2.10]
* 108918913: cyclic AMP-responsive element-binding protein 1-like [K05870]
* creb1b (108922300): cyclic AMP-responsive element-binding protein 1 [K05870]
* adam17a (108921884): disintegrin and metalloproteinase domain-containing protein 17 isoform X1 [K06059; EC 3.4.24.86]
* pla2g15 (108926632): lysophospholipase III [K06129; EC 3.1.1.5]
* cd36 (108920801): platelet glycoprotein 4 [K06259]
* pecam1a (108937379): platelet endothelial cell adhesion molecule-like isoform X3 [K06471]
* 108939823: platelet endothelial cell adhesion molecule-like isoform X1 [K06471]
* itgav (108920329): integrin alpha-V [K06487]
* 108930433: integrin alpha-V-like [K06487]
* itgb3 (108919139): integrin beta-3 isoform X1 [K06493]
* itgb3a (108941817): integrin beta-3 [K06493]
* bsg (108919897): basigin isoform X1 [K06535]
* 108921739: basigin-like isoform X1 [K06535]
* itgb5 (108930200): integrin beta-5 [K06588]
* 108919823: disintegrin and metalloproteinase domain-containing protein 10-like [K06704; EC 3.4.24.81]
* adam10 (108926731): disintegrin and metalloproteinase domain-containing protein 10 [K06704; EC 3.4.24.81]
* 108931162: disintegrin and metalloproteinase domain-containing protein 10-like [K06704; EC 3.4.24.81]
* 108922684: disintegrin and metalloproteinase domain-containing protein 9-like isoform X1 [K06834; EC 3.4.24.-]
* 108929458: disintegrin and metalloproteinase domain-containing protein 9-like isoform X1 [K06834; EC 3.4.24.-]
* adam9b (108939707): disintegrin and metalloproteinase domain-containing protein 9-like isoform X1 [K06834; EC 3.4.24.-]
* ptpn11a (108936064): tyrosine-protein phosphatase non-receptor type 11 [K07293; EC 3.1.3.48]
* slc2a1b (108918423): solute carrier family 2, facilitated glucose transporter member 1-like [K07299]
* slc2a1c (108919402): solute carrier family 2, facilitated glucose transporter member 1-like [K07299]
* 108933491: solute carrier family 2, facilitated glucose transporter member 1-like [K07299]
* 108922677: ras-related protein Rab-14-like [K07881]
* 108938536: ras-related protein Rab-14 [K07881]
* rab5ab (108927321): ras-related protein Rab-5A-like [K07887]
* rab5aa (108933441): ras-related protein Rab-5A [K07887]
* rab5b (108918525): ras-related protein Rab-5B [K07888]
* rab5b (108922315): ras-related protein Rab-5B-like [K07888]
* 108919841: ras-related protein Rab-5C-like [K07889]
* 108941832: ras-related protein Rab-5C [K07889]
* 108918373: ras-related protein rab7-like isoform X1 [K07897; EC 3.6.5.2]
* 108923401: ras-related protein rab7 [K07897; EC 3.6.5.2]
* 108923564: ras-related protein rab7-like isoform X1 [K07897; EC 3.6.5.2]
* rab7b (108929554): ras-related protein rab7-like [K07897; EC 3.6.5.2]
* rab7a (108936966): ras-related protein rab7 [K07897; EC 3.6.5.2]
* 108931230: ras-related protein Rab-7b-like isoform X1 [K07898]
* 108919048: calreticulin-like [K08057]
* 108919939: calreticulin [K08057]
* 108921506: calreticulin-like [K08057]
* 108918441: monocarboxylate transporter 1-like [K08179]
* slc16a1 (108928231): monocarboxylate transporter 1 [K08179]
* hif1aa (108919562): hypoxia-inducible factor 1 alpha [K08268]
* hif1al (108928738): hypoxia-inducible factor 1 alpha [K08268]
* 108927205: retinoid X receptor alpha [K08524]
* rxra (108938562): retinoid X receptor alpha [K08524]
* pparg (108929802): peroxisome proliferator-activated receptor gamma [K08530]
* 108925148: carnitine O-palmitoyltransferase 1, liver isoform-like isoform X1 [K08765; EC 2.3.1.21]
* cpt1b (108936544): carnitine O-palmitoyltransferase 1, liver isoform-like isoform X1 [K08765; EC 2.3.1.21]
* cpt1ab (108942309): carnitine O-palmitoyltransferase 1, liver isoform-like isoform X1 [K08765; EC 2.3.1.21]
* 108925152: aryl hydrocarbon receptor nuclear translocator [K09097]
* pbx1a (108923829): pre-B-cell leukemia transcription factor 1 [K09355]
* 108925091: cholesterol 25-hydroxylase-like protein 2 [K10223; EC 1.14.99.38]
* sirt1 (108932694): NAD-dependent protein deacetylase sirtuin-1 isoform X2 [K11411; EC 2.3.1.286]
* ptgs2a (108935147): prostaglandin-endoperoxide synthase 2 [K11987; EC 1.14.99.1]
* ptgs2b (108935314): prostaglandin-endoperoxide synthase 2 [K11987; EC 1.14.99.1]
* elmo1 (108922043): engulfment and cell motility protein 1 [K12366]
* sgk1 (108921050): serine\/threonine-protein kinase Sgk1 isoform X1 [K13302; EC 2.7.11.1]
* 108931874: serine\/threonine-protein kinase Sgk1-like [K13302; EC 2.7.11.1]
* sgk2b (108937441): serine\/threonine-protein kinase Sgk1-like [K13302; EC 2.7.11.1]
* 108924734: transforming growth factor beta-1 proprotein-like [K13375]
* 108933453: transforming growth factor beta-1 proprotein-like [K13375]
* dock1 (108939644): dedicator of cytokinesis protein 1 isoform X1 [K13708]
* pla2g6 (108938845): 85/88 kDa calcium-independent phospholipase A2 isoform X1 [K16343; EC 3.1.1.4]
* thbs1b (108919589): thrombospondin-1 [K16857]
* mfge8b (108941198): lactadherin [K17253]
* mfge8 (108942071): lactadherin [K17253]
* nfatc2b (108936336): nuclear factor of activated T-cells, cytoplasmic 2 [K17332]
* nfatc2a (108939377): nuclear factor of activated T-cells, cytoplasmic 2 [K17332]
* 108926313: nuclear factor of activated T-cells, cytoplasmic 3 [K17333]
* nfatc3 (108928315): nuclear factor of activated T-cells, cytoplasmic 3 [K17333]
* nfatc4 (108937860): nuclear factor of activated T-cells, cytoplasmic 4 [K17334]
* 108922141: DNA (cytosine-5)-methyltransferase 3A isoform X1 [K17398; EC 2.1.1.37]
* dnmt3ab (108929284): DNA (cytosine-5)-methyltransferase 3A isoform X4 [K17398; EC 2.1.1.37]
* stab2 (108920796): stabilin-2 isoform X1 [K19013]
* 108925525: stabilin-1-like [K19020]
* stab1 (108929780): stabilin-1-like isoform X1 [K19020]
* 108941207: anoctamin-5 [K19480]
* ano5a (108942273): anoctamin-5 [K19480]
* ano3 (108941188): anoctamin-3 [K19498]
* ano4 (108920970): anoctamin-4 [K19499]
* ano6 (108933908): anoctamin-6 [K19500]
* ano11 (108928075): anoctamin-7 [K19501]
* ano7 (108932354): anoctamin-7 [K19501]
* tgfbrap1 (108920399): transforming growth factor-beta receptor-associated protein 1 [K20177]
* vps8 (108928083): vacuolar protein sorting-associated protein 8 homolog isoform X1 [K20178]
* vps11 (108935994): vacuolar protein sorting-associated protein 11 homolog [K20179]
* vps16 (108922306): vacuolar protein sorting-associated protein 16 homolog [K20180]
* vps18 (108919367): vacuolar protein sorting-associated protein 18 homolog [K20181]
* vps33a (108934752): vacuolar protein sorting-associated protein 33A [K20182]
* vps39 (108919652): vam6/Vps39-like protein isoform X1 [K20183]
* vps41 (108926167): vacuolar protein sorting-associated protein 41 homolog [K20184]
* gulp1 (108924251): PTB domain-containing engulfment adapter protein 1 isoform X1 [K23285]
* 108928670: PTB domain-containing engulfment adapter protein 1-like isoform X1 [K23285]
* 108939310: PTB domain-containing engulfment adapter protein 1-like [K23285]
* slc66a1l (108924628): putative uncharacterized protein PQLC2L [K23678]
* slc66a1 (108928248): lysosomal amino acid transporter 1 homolog [K23678]
* megf11 (108926719): multiple epidermal growth factor-like domains protein 11 [K24068]
* megf10 (108929853): multiple epidermal growth factor-like domains protein 10 isoform X1 [K24068]
* scarf1 (108932204): scavenger receptor class F member 1 [K24318]
* xkr9 (108935410): XK-related protein 9 [K26814]
* cdc50c (108920455): cell cycle control protein 50A-like isoform X1 [K26935]
* tmem30b (108922815): LOW QUALITY PROTEIN: cell cycle control protein 50B [K26935]

Name of this pathway: Efferocytosis - Scleropages formosus (Asian bonytongue)
KEGG pathway sfm04148
Class: Cellular Processes > Transport and catabolism
